Hexose metabolism in Meloidogyne hapla

Class: Carbohydrate metabolism. Proteins placed by automatic annotation (unreviewed entries).

Member: hexokinase (EC 2.7.1.1); glucokinase (EC 2.7.1.2). Genes: A0A1I8BR35, A0A1I8BVK6
  D-glucose + ATP = D-glucose 6-phosphate + ADP + H(+) [RHEA:17825]
  a D-hexose + ATP = a D-hexose 6-phosphate + ADP + H(+) [RHEA:22740]
  D-fructose + ATP = D-fructose 6-phosphate + ADP + H(+) [RHEA:16125]
